# Photosynthesis > calvin cycle > ribulose-1,5-bisphosphat carboxylase/oxygenase (RuBisCo) activity > RuBisCo regulation > xylulose-1,5-bisphosphate phosphatase (CbbY)

Organism: Chenopodium quinoa
Source: MapMan bin assignment (MapMan store resource 546)

Genes assigned to this bin (2):
- aur62025747-ra
- aur62001263-ra

Identifier: 1.2.1.3.3
Parent bin: Photosynthesis > calvin cycle > ribulose-1,5-bisphosphat carboxylase/oxygenase (RuBisCo) activity > RuBisCo regulation
